Tetrahydromonapterin Biosynthesis (SMP0470735, PW491048)

Organism: Bacteroides sp. D22
Category: Metabolite Pathway / Metabolic
Propagated by homology from SMP0002057

Description:
This pathway demonstrates the biosynthesis of tetrahydromonapterin in E.coli. However, it is still unclear about biological role of tetrahydromonapterin. GTP cyclohydrolase 1 generates formic acid and 7,8-dihydroneopterin 3'-triphosphate with cofactor GTP and water. 7,8-dihydroneopterin 3'-triphosphate is converted to dihydromonapterin-triphosphate by d-erythro-7,8-dihydroneopterin triphosphate epimerase (folX). Later, dihydromonapterin-triphosphate is hydroxylated to dihydromethysticin, and eventually form tetrahydromonapterin via dihydromonapterin reductase (folM) with cofactor NADPH.

Proteins:
GTP cyclohydrolase 1; 3-oxoacyl-[acyl-carrier-protein] reductase

Genes in the diagram:
folE, HMPREF0106_00128, HMPREF0106_02952

Compounds and other labels in the diagram:
7,8-dihydroneopterin 3'-triphosphate; Dihydromethysticin; Dihydromonapterin-triphosphate; Formic acid; Guanosine triphosphate; Hydrogen Ion; NADP; NADPH; Phosphate; Tetrahydromonapterin; Water